L-isoleucine biosynthesis in Streptomyces monashensis

Class: Amino-acid biosynthesis. Proteins placed by automatic annotation (unreviewed entries).

Sub-pathway: 2-oxobutanoate from pyruvate
Step 1 of 3: (R)-citramalate synthase (EC 2.3.3.21). Genes: BIV23_05995 (A0A1S2QLP3)
  pyruvate + acetyl-CoA + H2O = (3R)-citramalate + CoA + H(+) [RHEA:19045]

Sub-pathway: L-isoleucine from 2-oxobutanoate
Step 1 of 4: acetolactate synthase (EC 2.2.1.6). Genes: BIV23_06095 (A0A1S2QLR5), BIV23_06090 (A0A1S2QN18)
  2 pyruvate + H(+) = (2S)-2-acetolactate + CO2 [RHEA:25249]
Step 2 of 4: ketol-acid reductoisomerase (NADP(+)) (EC 1.1.1.86); ketol-acid reductoisomerase [NAD(P)(+)] (EC 1.1.1.383). Genes: ilvC (BIV23_06085, A0A1S2QLM9)
  (2R)-2,3-dihydroxy-3-methylbutanoate + NADP(+) = (2S)-2-acetolactate + NADPH + H(+) [RHEA:22068]
  (2R,3R)-2,3-dihydroxy-3-methylpentanoate + NADP(+) = (S)-2-ethyl-2-hydroxy-3-oxobutanoate + NADPH + H(+) [RHEA:13493]
Step 3 of 4: dihydroxy-acid dehydratase (EC 4.2.1.9). Genes: ilvD (BIV23_44475, A0A1S2NVP2)
  (2R)-2,3-dihydroxy-3-methylbutanoate = 3-methyl-2-oxobutanoate + H2O [RHEA:24809]
  (2R,3R)-2,3-dihydroxy-3-methylpentanoate = (S)-3-methyl-2-oxopentanoate + H2O [RHEA:27694]
Step 4 of 4: branched-chain-amino-acid transaminase (EC 2.6.1.42). Genes: BIV23_06030 (A0A1S2QN59)
  L-valine + 2-oxoglutarate = 3-methyl-2-oxobutanoate + L-glutamate [RHEA:24813]
  L-leucine + 2-oxoglutarate = 4-methyl-2-oxopentanoate + L-glutamate [RHEA:18321]
  L-isoleucine + 2-oxoglutarate = (S)-3-methyl-2-oxopentanoate + L-glutamate [RHEA:24801]

Not placed at a step:
Other members. Genes: BIV23_14785 (A0A1S2QHD5)
